# Two-component system - Spiroplasma taiwanense
KEGG pathway stai02020
Organism: Spiroplasma taiwanense (Prokaryotes > Bacteria > Mycoplasmatota > Spiroplasma)
Derived from the reference map by orthology, which does not show that the pathway is active here.
Class: Environmental Information Processing > Signal transduction

Genes:
pstS (STAIW_v1c09270): phosphate ABC transporter substrate-binding protein [K02040]
dnaA (STAIW_v1c00010): chromosomal replication initiation protein [K02313]
